purine deoxyribonucleosides salvage

Organism: Solanum pennellii
Source: SpennelliiCyc enzyme list, placed on PMN pathways by enzyme name (computationally predicted pathway/genome database)

Identifier: PWY-7224
Pathway class: Metabolic Clusters; Purine Nucleotide Salvage
Evidence in the reference record: experimental

Summary (from the reference record of this pathway):
General Background Deoxyribonucleotides are synthesised de novo at the diphosphate level through reduction of the 2’-hydroxyl group of the corresponding ribonucleotides (see adenosine deoxyribonucleotides de novo biosynthesis II and guanosine deoxyribonucleotides de novo biosynthesis II). This reduction is mediated by the key enzyme ribonucleoside-diphosphate reductase. The de novo synthesis of ribonucleotides is very expensive, and organisms have adapted to salvage potential precursors from their environment. Since nucleotides can not be imported into the cell due to the negative charge of the phosphate groups, salvage is limited to free bases and nucleosides. Salvage is very important for many types of organisms and cells. It has been shown that in quiescent or terminally differentiated mammalian cells, resting in the G0 phase, ribonucleotide reductase is not produced due to a block during transcription and the cells rely on salvage for deoxyribonucleotides for DNA repair [PMID 3044582, 1696835]. Similarly, the salvage pathway is the sole provider of deoxyribonucleotides to be used in DNA repair or mitochondrial DNA replication in G1 cells. The deoxyribonucleosides enter through the cell membrane by facilitated diffusion via a low affinity, high capacity, non-concentrative nucleoside carrier protein with a wide specificity, possessed by almost all animal cells [PMID 3048401]. The next step in the salvage pathway is the phosphorylation of the nucleosides to monophosphates. Once phosphorylation occurs, the nucleotides are trapped intracellularly due to their negative charge. About This Pathway The salvage of purine deoxynucleosides to deoxynucleotides is common, but not universal. For example, the yeast Saccharomyces cerevisiae does not have the enzymes that phosphorylate purine deoxynucleosides to deoxynucleoside monophopsphates, and thus is not able to utilize this salvage pathway. Mammalian cells contain four principal nucleoside kinase salvage enzymes, namely deoxycytidine kinase (DCK, EC 2.7.1.74), thymidine kinases 1 and 2 (TK1 and TK2, EC 2.7.1.21), and deoxyguanosine kinase (DGUOK, EC 2.7.1.113). In addition, adenosine kinase (ADK, EC 2.7.1.20) should also be considered a deoxyribonucleoside salvage enzyme, because it is can phosphorylate 2'-deoxyadenosine, although with much lower efficiency that the other enzymes [PMID 7494863]. The phosphorylation of purine deoxyribonucleosides in mammalian cells is mediated predominantly by two of these enzymes, the cytosolic deoxycytidine kinase (DCK) and the mitochondrial deoxyguanosine kinase (DGUOK). The mitochondrial deoxyguanosine kinase is responsible for phosphorylation of purine deoxyribonucleosides in the mitochondrial matrix. It phosphorylate 2'-deoxyguanosine and 2'-deoxyinosine with high affinity (Km < 25 μM) and 2'-deoxyadenosine with lower affinity (Km > 60 μM) [PMID 6295492]. Despite of its name, deoxycytidine kinase catalyzes the phosphorylation of not only 2'-deoxycytidine but also 2'-deoxyadenosine and 2'-deoxyguanosine [PMID 3030413, 7494863]. The enzyme can utilize either ATP or UTP as phosphoryl donors, and based on comparison of in vitro kinetic data of cytarabine phosphorylation by both compounds it has been suggested that UTP is the in vivo relevant donor [PMID 2021937, 1406603]. While there do not appear to exist dedicated enzymes that catalyze the phosphorylation of deoxyribonucleoside 5'-monophosphates to the diphosphate form, the enzymes that catalyze the phosphorylation of ribonucleoside monophosphates, namely adenylate kinase (EC 2.7.4.3) and guanylate kinase (EC 2.7.4.8), appear to also catalyze the reaction with the deoxynucleotides in all species studied so far [PMID 11008000]. Once the diphosphate forms are generated, they are phosphorylated to the triphosphate forms by the broad-substrate range nucleoside-diphosphate kinase (EC 2.7.4.6) [PMID 1659321, 12009894].

Reactions in order:
1. 2'-deoxyadenosine + ATP => H+ + dAMP + ADP (EC 2.7.1.74, 2.7.1.76, 2.7.1.145; DEOXYADENOSINE-KINASE-RXN)
   enzyme: 2'-deoxyadenosine kinase, encoded by Sopen11g010860
2. ATP + dAMP => ADP + dADP (EC 2.7.4.13, 2.7.4.11; DEOXYADENYLATE-KINASE-RXN)
   no enzyme is linked to this step in the database
3. ATP + dADP => ADP + dATP (EC 2.7.4.6; DADPKIN-RXN)
   no enzyme is linked to this step in the database
4. 2'-deoxyguanosine + ATP => H+ + dGMP + ADP (EC 2.7.1.74, 2.7.1.113, 2.7.1.145; DEOXYGUANOSINE-KINASE-RXN)
   enzyme: 2'-deoxyguanosine kinase, encoded by Sopen11g010860
5. ATP + dGMP <=> ADP + dGDP (EC 2.7.4.13, 2.7.4.12; GMKALT-RXN)
   no enzyme is linked to this step in the database
6. ATP + dGDP => ADP + dGTP (EC 2.7.4.6; DGDPKIN-RXN)
   no enzyme is linked to this step in the database

Genes (1): Sopen11g010860
